Clusters of the STRING functional association network
Organism: Cyanidioschyzon merolae strain 10D

Pyridoxal-dependent decarboxylase conserved domain, and Exocytic process: CYME_CMP354C, CYME_CMS036C, CYME_CMF080C, CYME_CMP107C, CYME_CMF072C, CYME_CMN090C
Mixed, incl. Microbody membrane, and Endosomal Sorting Complex Required For Transport (ESCRT): CYME_CML153C, CYME_CMB008C, CYME_CMM195C, CYME_CMM222C, CYME_CMN269C, CYME_CMO019C, CYME_CMO084C, CYME_CMP028C, CYME_CMS031C, CYME_CMT570C, CYME_CMC011C, CYME_CMG206C, CYME_CMK164C, CYME_CMN043C, CYME_CMP278C, CYME_CMQ019C, CYME_CMI044C, CYME_CMT630C, CYME_CMK124C, CYME_CMK136C, CYME_CML242C, CYME_CMO281C, CYME_CMQ184C, CYME_CMQ197C, CYME_CME117C, CYME_CMR340C, CYME_CMG125C, CYME_CMI027C, CYME_CMT012C, CYME_CMI268C, CYME_CML252C, CYME_CMC051C, CYME_CMO191C, CYME_CMO253C, CYME_CME020C, CYME_CMQ159C, CYME_CMS057C, CYME_CMK122C, CYME_CMK277C, CYME_CMN120C, CYME_CMN138C, CYME_CMO296C, CYME_CMQ376C
Microbody membrane, and Mpv17/PMP22: CYME_CMM222C, CYME_CMN269C, CYME_CMO019C, CYME_CMO084C, CYME_CMP028C, CYME_CMC011C, CYME_CMG206C, CYME_CMK164C, CYME_CMN043C, CYME_CMP278C, CYME_CMQ019C, CYME_CMK124C, CYME_CMQ197C, CYME_CME117C, CYME_CMG125C, CYME_CMI027C, CYME_CMT012C, CYME_CML252C, CYME_CMO191C, CYME_CMO253C, CYME_CMS057C, CYME_CMK122C, CYME_CMK277C
Microbody membrane, and Pyrimidine nucleotide transport: CYME_CMM222C, CYME_CMN269C, CYME_CMO019C, CYME_CMO084C, CYME_CMP028C, CYME_CMC011C, CYME_CMK164C, CYME_CMN043C, CYME_CMP278C, CYME_CMQ019C, CYME_CMK124C, CYME_CMQ197C, CYME_CME117C, CYME_CMI027C, CYME_CMT012C, CYME_CML252C, CYME_CMO191C, CYME_CMK122C
Protein targeting to peroxisome, and Class I peroxisomal membrane protein import: CYME_CMN269C, CYME_CMO019C, CYME_CMO084C, CYME_CMN043C, CYME_CMP278C, CYME_CMQ019C, CYME_CMK124C, CYME_CMQ197C, CYME_CMI027C, CYME_CMT012C, CYME_CML252C, CYME_CMK122C
Protein import into peroxisome matrix: CYME_CMO084C, CYME_CMK124C, CYME_CMI027C, CYME_CMT012C, CYME_CML252C
Endosomal Sorting Complex Required For Transport (ESCRT), and ESCRT III complex: CYME_CML153C, CYME_CMB008C, CYME_CMM195C, CYME_CMI044C, CYME_CMK136C, CYME_CMO281C, CYME_CMQ184C, CYME_CMR340C, CYME_CMI268C, CYME_CME020C, CYME_CMQ159C, CYME_CMN120C, CYME_CMO296C, CYME_CMQ376C
Sealing of the nuclear envelope (NE) by ESCRT-III, and Multivesicular body: CYME_CML153C, CYME_CMB008C, CYME_CMI044C, CYME_CMO281C, CYME_CMQ184C, CYME_CMI268C, CYME_CME020C
Ubiquitin-dependent protein catabolic process via the multivesicular body sorting pathway: CYME_CMM195C, CYME_CMK136C, CYME_CMQ159C, CYME_CMN120C, CYME_CMO296C
Mixed, incl. Metallopeptidase activity, and EamA domain: CYME_CMC025C, CYME_CMH153C, CYME_CMM154C, CYME_CMN038C, CYME_CMP249C, CYME_CMS446C, CYME_CMA070C, CYME_CMK090C, CYME_CMA115C, CYME_CMQ274C, CYME_CMB155C, CYME_CMC096C, CYME_CMS007C, CYME_CMS097C, CYME_CMT050C, CYME_CMI007C, CYME_CMI061C, CYME_CMM260C, CYME_CMO147C, CYME_CMO219C, CYME_CMO256C, CYME_CME053C, CYME_CMR215C, CYME_CMR362C, CYME_CMG039C, CYME_CMI014C, CYME_CMT298C, CYME_CMN088C, CYME_CMC095C, CYME_CMD116C, CYME_CMQ222C, CYME_CMR027C, CYME_CMJ069C, CYME_CMJ225C, CYME_CMS341C, CYME_CMT203C, CYME_CMT228C
Mixed, incl. Metallopeptidase activity, and EamA domain: CYME_CMC025C, CYME_CMH153C, CYME_CMM154C, CYME_CMP249C, CYME_CMS446C, CYME_CMK090C, CYME_CMQ274C, CYME_CMB155C, CYME_CMC096C, CYME_CMS007C, CYME_CMT050C, CYME_CMI007C, CYME_CMI061C, CYME_CMM260C, CYME_CMO147C, CYME_CMO219C, CYME_CMO256C, CYME_CME053C, CYME_CMR215C, CYME_CMR362C, CYME_CMG039C, CYME_CMI014C, CYME_CMT298C, CYME_CMN088C, CYME_CMD116C, CYME_CMQ222C, CYME_CMR027C, CYME_CMJ069C, CYME_CMJ225C, CYME_CMS341C, CYME_CMT203C, CYME_CMT228C
Mixed, incl. Exopeptidase activity, and Peptidase M16, N-terminal: CYME_CMC025C, CYME_CMH153C, CYME_CMM154C, CYME_CMS446C, CYME_CMQ274C, CYME_CMC096C, CYME_CMS007C, CYME_CMI061C, CYME_CMM260C, CYME_CMO219C, CYME_CMO256C, CYME_CME053C, CYME_CMG039C, CYME_CMI014C, CYME_CMT298C, CYME_CMD116C, CYME_CMQ222C, CYME_CMJ069C, CYME_CMJ225C, CYME_CMS341C, CYME_CMT203C, CYME_CMT228C
Mixed, incl. Exopeptidase activity, and Peptidase M16, N-terminal: CYME_CMC025C, CYME_CMH153C, CYME_CMM154C, CYME_CMS446C, CYME_CMC096C, CYME_CMS007C, CYME_CMI061C, CYME_CMM260C, CYME_CMO219C, CYME_CME053C, CYME_CMG039C, CYME_CMI014C, CYME_CMT298C, CYME_CMQ222C, CYME_CMJ069C, CYME_CMS341C, CYME_CMT203C
Recycling of eIF2:GDP, and RWD domain: CYME_CMP304C, CYME_CMT272C, CYME_CMN123C, CYME_CMM014C, CYME_CMN210C, CYME_CMR269C, CYME_CMH061C, CYME_CMH194C, CYME_CMK064C, CYME_CMT047C, CYME_CMR397C
Exopeptidase activity, and DJ-1/PfpI: CYME_CMC025C, CYME_CMH153C, CYME_CMM154C, CYME_CMC096C, CYME_CMS007C, CYME_CMI061C, CYME_CME053C, CYME_CMG039C, CYME_CMT298C, CYME_CMS341C
Dipeptidase activity, and Aminopeptidase activity: CYME_CMC025C, CYME_CMH153C, CYME_CMI061C, CYME_CMG039C, CYME_CMT298C
Mixed, incl. Peptidase M16, N-terminal, and Neurolysin/Thimet oligopeptidase, domain 2: CYME_CMS446C, CYME_CMO219C, CYME_CMI014C, CYME_CMQ222C, CYME_CMJ069C, CYME_CMT203C
Prolyl oligopeptidase family, and Short chain dehydrogenase: CYME_CMQ274C, CYME_CMO256C, CYME_CMD116C, CYME_CMJ225C, CYME_CMT228C
Eukaryotic translation initiation factor 2B complex: CYME_CMM014C, CYME_CMN210C, CYME_CMH061C, CYME_CMK064C, CYME_CMR397C
EamA domain, and Peptidase M28: CYME_CMB155C, CYME_CMT050C, CYME_CMO147C, CYME_CMR215C, CYME_CMR362C, CYME_CMN088C
Mixed, incl. HIT domain, and Nucleoid: CYME_CMC141C, CYME_CMH190C, CYME_CMI135C, CYME_CMI225C, CYME_CMQ438C, CYME_CMO181C, CYME_CMR137C, CYME_CMJ179C, CYME_CMG119C, CYME_CMH174C, CYME_CMR260C, CYME_CMT452C
Nucleoid, and ssDNA-binding transcriptional regulator: CYME_CMI135C, CYME_CMI225C, CYME_CMR137C, CYME_CMR260C, CYME_CMT452C
Mixed, incl. SNARE associated Golgi protein, and Rhomboid family: CYME_CMB094C, CYME_CMH005C, CYME_CML338C, CYME_CMP165C, CYME_CMH097C, CYME_CMJ233C, CYME_CMK040C, CYME_CMK237C, CYME_CMD053C, CYME_CMD144C, CYME_CME010C, CYME_CMH212C, CYME_CMT491C, CYME_CMM112C, CYME_CMA063C, CYME_CMB069C, CYME_CMP050C, CYME_CMT577C, CYME_CMO241C, CYME_CMS269C, CYME_CMT244C, tatC
Mixed, incl. Rhomboid family, and Protein transport by the Tat complex: CYME_CMB094C, CYME_CMH005C, CYME_CML338C, CYME_CMH097C, CYME_CMK040C, CYME_CMK237C, CYME_CMD144C, CYME_CMH212C, CYME_CMT491C, CYME_CMM112C, CYME_CMA063C, CYME_CMB069C, tatC
Mixed, incl. Protein transport by the Tat complex, and 5-formyltetrahydrofolate cyclo-ligase: CYME_CMB094C, CYME_CML338C, CYME_CMK040C, CYME_CMH212C, CYME_CMT491C, CYME_CMM112C, tatC
Mixed, incl. SNARE associated Golgi protein, and Arsenite methyltransferase-like: CYME_CMP165C, CYME_CMJ233C, CYME_CME010C, CYME_CMP050C, CYME_CMT577C, CYME_CMO241C, CYME_CMS269C
Mixed, incl. Acetyltransferase (GNAT) domain, and Myb domain, plants: CYME_CML218C, CYME_CMT018C, CYME_CMT261C, CYME_CMT358C, CYME_CMM276C, CYME_CMN141C, CYME_CMQ054C, CYME_CMB026C, CYME_CME089C, CYME_CMG182C, CYME_CMT266C, CYME_CMT396C, CYME_CMI241C, CYME_CMR124C, CYME_CMS464C, CYME_CMT035C, CYME_CMK053C, CYME_CMB159C, CYME_CMF021C, CYME_CMR337C, CYME_CML101C, CYME_CML246C, CYME_CMR248C, CYME_CMS482C
Mixed, incl. Acetyltransferase (GNAT) domain, and Negative cofactor 2 complex: CYME_CML218C, CYME_CMT018C, CYME_CMT358C, CYME_CMB026C, CYME_CME089C, CYME_CMG182C, CYME_CMT396C, CYME_CMI241C, CYME_CMR124C, CYME_CMS464C, CYME_CMK053C, CYME_CMR337C, CYME_CML246C, CYME_CMS482C
N-terminal protein amino acid acetylation, and Acetyltransferase (GNAT) domain: CYME_CML218C, CYME_CMT018C, CYME_CMT358C, CYME_CMB026C, CYME_CMS482C
Negative cofactor 2 complex, and Tail specific protease: CYME_CME089C, CYME_CMT396C, CYME_CMI241C, CYME_CMS464C, CYME_CMR337C
GB1/RHD3-type guanine nucleotide-binding (G) domain, and Growth: CYME_CMT261C, CYME_CMN141C, CYME_CMQ054C, CYME_CMF021C, CYME_CMR248C
Mixed, incl. Cupin-like domain 8, and Flavin containing amine oxidoreductase: CYME_CMB046C, CYME_CMB082C, CYME_CMM081C, CYME_CMO104C, CYME_CMN259C, CYME_CMC028C, CYME_CMP021C
Mixed, incl. Lysine methyltransferase, and Methyltransferase domain: CYME_CMG137C, CYME_CMI160C, CYME_CML028C, CYME_CMJ072C, CYME_CMS075C, CYME_CMR251C, CYME_CMT369C, CYME_CMC177C, CYME_CMQ134C, CYME_CMT393C, CYME_CMQ451C
Lysine methyltransferase, and Protein methylation: CYME_CMG137C, CYME_CMI160C, CYME_CML028C, CYME_CMT393C, CYME_CMQ451C
Methyltransferase type 11, and O-methyltransferase domain: CYME_CMJ072C, CYME_CMR251C, CYME_CMT369C, CYME_CMC177C, CYME_CMQ134C
Translational termination: CYME_CMC147C, CYME_CMI058C, CYME_CMM111C, CYME_CML259C, CYME_CMN106C
Mostly uncharacterized, incl. Cytochrome complex assembly, and Photosynthesis, light reaction: CYME_CMJ276C, CYME_CMK092C, CYME_CMK184C, CYME_CMK268C, CYME_CMK307C, CYME_CMM016C, CYME_CMP106C, CYME_CMP233C, CYME_CMS050C, CYME_CMS285C, CYME_CMT392C, CYME_CMJ095C, CYME_CMJ208C, CYME_CML309C, CYME_CMO077C, CYME_CMQ319C, CYME_CMD122C, CYME_CMR394C, CYME_CMF039C, CYME_CMT057C, CYME_CMM306C, CYME_CMP032C, CYME_CMP332C, CYME_CMQ364C, CYME_CME041C, CYME_CMS090C, CYME_CMI172C, CYME_CMC183C, CYME_CMO209C, CYME_CMD157C, CYME_CMP058C, CYME_CMQ153C, CYME_CMH188C, CYME_CMS436C, CYME_CMT137C
Mostly uncharacterized, incl. Cytochrome complex assembly, and Protein of unknown function DUF4079: CYME_CMJ276C, CYME_CMK184C, CYME_CMK307C, CYME_CMP106C, CYME_CMP233C, CYME_CMS050C, CYME_CMS285C, CYME_CMJ095C, CYME_CML309C, CYME_CMO077C, CYME_CMQ319C, CYME_CMR394C, CYME_CMT057C, CYME_CMM306C, CYME_CMP032C, CYME_CMP332C, CYME_CMQ364C, CYME_CME041C, CYME_CMS090C, CYME_CMC183C, CYME_CMO209C, CYME_CMD157C, CYME_CMQ153C, CYME_CMH188C, CYME_CMS436C, CYME_CMT137C
Mixed, incl. Protein of unknown function DUF4079, and Cytochrome complex assembly: CYME_CMK184C, CYME_CMP106C, CYME_CMS050C, CYME_CMS285C, CYME_CMJ095C, CYME_CML309C, CYME_CMO077C, CYME_CMQ319C, CYME_CMR394C, CYME_CMT057C, CYME_CMM306C, CYME_CMP332C, CYME_CMS090C, CYME_CMQ153C, CYME_CMH188C, CYME_CMT137C
Mixed, incl. PAP_fibrillin, and Protein of unknown function DUF4079: CYME_CMK184C, CYME_CMP106C, CYME_CMS050C, CYME_CMS285C, CYME_CMJ095C, CYME_CML309C, CYME_CMO077C, CYME_CMR394C, CYME_CMP332C, CYME_CMS090C, CYME_CMH188C
